Organism: Geodermatophilus tzadiensis. Proteins placed by automatic annotation (unreviewed entries).

Sub-pathway: UDP-N-acetyl-alpha-D-glucosamine from N-acetyl-alpha-D-glucosamine 1-phosphate
Step 1 of 1: UDP-N-acetylglucosamine diphosphorylase (EC 2.7.7.23); glucosamine-1-phosphate N-acetyltransferase (EC 2.3.1.157). Genes: glmU (LY71_106110, A0A2T0TUK2)
  N-acetyl-alpha-D-glucosamine 1-phosphate + UTP + H(+) = UDP-N-acetyl-alpha-D-glucosamine + diphosphate [RHEA:13509]
  alpha-D-glucosamine 1-phosphate + acetyl-CoA = N-acetyl-alpha-D-glucosamine 1-phosphate + CoA + H(+) [RHEA:13725]

Pathway: UDP-N-acetyl-alpha-D-glucosamine biosynthesis (nucleotide-sugar biosynthesis) in Geodermatophilus tzadiensis.
